Betaine biosynthesis via choline pathway in Phytophthora sojae strain P6497

Class: Amine and polyamine biosynthesis. Proteins placed by automatic annotation (unreviewed entries).

Sub-pathway: betaine aldehyde from choline (cytochrome c reductase route)
Step 1 of 1: choline dehydrogenase (EC 1.1.99.1). Genes: PHYSODRAFT_284485 (G4YE30)
  choline + A = betaine aldehyde + AH2 [RHEA:17433]
